Organism: Bagarius yarrelli. Proteins placed by automatic annotation (unreviewed entries).

Other members. Genes: Baya_7351 (A0A556U1S9)

Pathway: 5-phospho-alpha-D-ribose 1-diphosphate biosynthesis (metabolic intermediate biosynthesis) in Bagarius yarrelli.
